Tetrahydrofolate biosynthesis in Pseudomonas linyingensis

Class: Cofactor biosynthesis. Proteins placed by automatic annotation (unreviewed entries).

Sub-pathway: 2-amino-4-hydroxy-6-hydroxymethyl-7,8-dihydropteridine diphosphate from 7,8-dihydroneopterin triphosphate
Step 3 of 4: dihydroneopterin aldolase (EC 4.1.2.25); 7,8-dihydroneopterin epimerase (EC 5.1.99.8). Genes: SAMN05216201_11472 (A0A1H7ATV5)
  7,8-dihydroneopterin = 6-hydroxymethyl-7,8-dihydropterin + glycolaldehyde [RHEA:10540]
  7,8-dihydroneopterin = 7,8-dihydromonapterin [RHEA:45328]

Sub-pathway: 7,8-dihydrofolate from 2-amino-4-hydroxy-6-hydroxymethyl-7,8-dihydropteridine diphosphate and 4-aminobenzoate
Step 1 of 2: dihydropteroate synthase (EC 2.5.1.15). Genes: SAMN05216201_10451 (A0A1H6VND4)
  (7,8-dihydropterin-6-yl)methyl diphosphate + 4-aminobenzoate = 7,8-dihydropteroate + diphosphate [RHEA:19949]
Step 2 of 2: tetrahydrofolate synthase (EC 6.3.2.17); dihydrofolate synthase (EC 6.3.2.12). Genes: SAMN05216201_10619 (A0A1H6XFW5)
  (6S)-5,6,7,8-tetrahydrofolyl-(gamma-L-Glu)(n) + L-glutamate + ATP = (6S)-5,6,7,8-tetrahydrofolyl-(gamma-L-Glu)(n+1) + ADP + phosphate + H(+) [RHEA:10580]
  7,8-dihydropteroate + L-glutamate + ATP = 7,8-dihydrofolate + ADP + phosphate + H(+) [RHEA:23584]
  (6R)-5,10-methylenetetrahydrofolyl-(gamma-L-Glu)(n) + L-glutamate + ATP = (6R)-5,10-methylenetetrahydrofolyl-(gamma-L-Glu)(n+1) + ADP + phosphate + H(+) [RHEA:51912]
  10-formyltetrahydrofolyl-(gamma-L-Glu)(n) + L-glutamate + ATP = 10-formyltetrahydrofolyl-(gamma-L-Glu)(n+1) + ADP + phosphate + H(+) [RHEA:51904]

Sub-pathway: 5,6,7,8-tetrahydrofolate from 7,8-dihydrofolate
Step 1 of 1: dihydrofolate reductase (EC 1.5.1.3). Genes: SAMN05216201_104243 (A0A1H6VU21)
  (6S)-5,6,7,8-tetrahydrofolate + NADP(+) = 7,8-dihydrofolate + NADPH + H(+) [RHEA:15009]

Not placed at a step:
Other members. Genes: SAMN05216201_10430 (A0A1H6VRD5), SAMN05216201_11473 (A0A1H7AVR9)
